1,4-dihydroxy-2-naphthoate biosynthesis in Flagellimonas lutaonensis

Class: Quinol/quinone metabolism. Proteins placed by automatic annotation (unreviewed entries).

Sub-pathway: 1,4-dihydroxy-2-naphthoate from chorismate
Step 2 of 7: 2-succinyl-5-enolpyruvyl-6-hydroxy-3-cyclohexene-1-carboxylic-acid synthase (EC 2.2.1.9). Genes: menD (VC82_2616, A0A0D5YWE5)
  isochorismate + 2-oxoglutarate + H(+) = 5-enolpyruvoyl-6-hydroxy-2-succinyl-cyclohex-3-ene-1-carboxylate + CO2 [RHEA:25593]
Step 6 of 7: 1,4-dihydroxy-2-naphthoyl-CoA synthase (EC 4.1.3.36). Genes: menB (VC82_2792, A0A0D5YWS5)
  2-succinylbenzoyl-CoA + H(+) = 1,4-dihydroxy-2-naphthoyl-CoA + H2O [RHEA:26562]
